EMBL GEMs Bacillus niameyensis SIT3: Murein Biosynthesis
Organism: Bacillus niameyensis SIT3
13 reactions and 9 genes.
The model file names no subsystems; reactions are grouped by the subsystem or pathway that their identifiers have in BiGG, VMH, KEGG or MetaCyc, so a group may be only a fragment of its pathway.

1. N-Acetylneuraminate pyruvate-lyase (ACNPLYS), EC 2.5.1.56
   N-Acetyl-D-mannosamine + H2O + Phosphoenolpyruvate → N-Acetylneuraminate + Phosphate  (cytosol)
   Genes: WP_062109472.1

2. Murein D,D-carboxypeptidase (murein5p3p) (periplasm) (MDDCP5pp), EC 3.4.16.4
   H2O + Two linked disacharide pentapeptide and tripeptide murein units (uncrosslinked, middle of chain) → D-Alanine + Two linked disacharide tetrapeptide and tripeptide murein units (uncrosslinked, middle of chain)  (periplasm)
   Genes: WP_062106127.1 or WP_062108037.1 or WP_062110640.1 or WP_084781867.1

3. Murein L,D-carboxypeptidase (murein4p3p) (periplasm) (MLDCP2Bpp), EC 3.4.17.13
   H2O + Two linked disacharide tetrapeptide and tripeptide murein units (uncrosslinked, middle of chain) → D-Alanine + Two linked disacharide tripeptide murein units (uncrosslinked, middle of chain)  (periplasm)

4. Murein polymerizing transglycosylase (MPTG)
   2 Undecaprenyl-diphospho-N-acetylmuramoyl-(N-acetylglucosamine)-L-ala-D-glu-meso-2,6-diaminopimeloyl-D-ala-D-ala [cytosol] → 2 H+ [cytosol] + 2 Undecaprenyl diphosphate [cytosol] + Two linked disacharide pentapeptide murein units (uncrosslinked, middle of chain) [periplasm]
   Genes: WP_062110422.1 or WP_069201793.1

5. Murein crosslinking transpeptidase 1A:(A2pm->D-ala) (periplasm) (MCTP1App)
   Two linked disacharide pentapeptide murein units (uncrosslinked, middle of chain) → D-Alanine + Two disacharide linked murein units, pentapeptide crosslinked tetrapeptide (A2pm->D-ala) (middle of chain)  (periplasm)
   Genes: WP_062106986.1 or WP_084782241.1

6. Murein D,D-carboxypeptidase (murein5px4p) (periplasm) (MDDCP1pp), EC 3.4.16.4
   H2O + Two disacharide linked murein units, pentapeptide crosslinked tetrapeptide (A2pm->D-ala) (middle of chain) → D-Alanine + Two disacharide linked murein units, tetrapeptide corsslinked tetrapeptide (A2pm->D-ala) (middle of chain)  (periplasm)
   Genes: WP_062106127.1 or WP_062108037.1 or WP_062110640.1 or WP_084781867.1

7. Murein crosslinking transpeptidase 1B:(A2pm->A2pm) (periplasm) (MCTP1Bpp)
   Two linked disacharide pentapeptide murein units (uncrosslinked, middle of chain) → D-Alanyl-D-alanine + Two disacharide linked murein units, pentapeptide corsslinked tripeptide (A2pm->A2pm) (middle of chain)  (periplasm)
   Genes: WP_084782241.1

8. Murein D,D-carboxypeptidase (murein5p5p) (periplasm) (MDDCP3pp), EC 3.4.16.4
   H2O + Two linked disacharide pentapeptide murein units (uncrosslinked, middle of chain) → D-Alanine + Two linked disacharide pentapeptide and tetrapeptide murein units (uncrosslinked, middle of chain)  (periplasm)
   Genes: WP_062106127.1 or WP_062108037.1 or WP_062110640.1 or WP_084781867.1

9. Murein D,D-carboxypeptidase (murein5p4p) (periplasm) (MDDCP4pp), EC 3.4.16.4
   H2O + Two linked disacharide pentapeptide and tetrapeptide murein units (uncrosslinked, middle of chain) → D-Alanine + Two linked disacharide tetrapeptide murein units (uncrosslinked, middle of chain)  (periplasm)
   Genes: WP_062106127.1 or WP_062108037.1 or WP_062110640.1 or WP_084781867.1

10. Murein L,D-carboxypeptidase (murein4p4p) (periplasm) (MLDCP1Bpp), EC 3.4.17.13
   H2O + Two linked disacharide tetrapeptide murein units (uncrosslinked, middle of chain) → D-Alanine + Two linked disacharide tetrapeptide and tripeptide murein units (uncrosslinked, middle of chain)  (periplasm)

11. Murein polymerizing transglycosylase 2 (three linked units) (MPTG2)
   Undecaprenyl-diphospho-N-acetylmuramoyl-(N-acetylglucosamine)-L-ala-D-glu-meso-2,6-diaminopimeloyl-D-ala-D-ala [cytosol] + Two linked disacharide pentapeptide murein units (uncrosslinked, middle of chain) [periplasm] → H+ [cytosol] + Undecaprenyl diphosphate [cytosol] + Three linked disacharide pentapeptide murein units (uncrosslinked, middle of chain) [periplasm]

12. Murein crosslinking transpeptidase 1A:(A2pm->D-ala) (periplasm) (MCTP2App)
   Three linked disacharide pentapeptide murein units (uncrosslinked, middle of chain) → 2 D-Alanine + Three disacharide linked murein units (pentapeptide crosslinked tetrapeptide (A2pm->D-ala) tetrapeptide corsslinked tetrapeptide (A2pm->D-ala)) (middle of chain)  (periplasm)
   Genes: WP_062106986.1 or WP_084782241.1

13. Murein D,D-carboxypeptidase (murein5px4px4p) (periplasm) (MDDCP2pp), EC 3.4.16.4
   H2O + Three disacharide linked murein units (pentapeptide crosslinked tetrapeptide (A2pm->D-ala) tetrapeptide corsslinked tetrapeptide (A2pm->D-ala)) (middle of chain) → D-Alanine + Three disacharide linked murein units (tetrapeptide crosslinked tetrapeptide (A2pm->D-ala) & tetrapeptide corsslinked tetrapeptide (A2pm->D-ala)) (middle of chain)  (periplasm)
   Genes: WP_062106127.1 or WP_062108037.1 or WP_062110640.1 or WP_084781867.1

Genes: WP_062109472.1, WP_062106986.1, WP_084782241.1, WP_062106127.1, WP_062108037.1, WP_062110640.1, WP_084781867.1, WP_062110422.1, WP_069201793.1